Alpha-ribazole biosynthesis in Mycobacterium decipiens

Class: Nucleoside biosynthesis. Proteins placed by automatic annotation (unreviewed entries).

Sub-pathway: alpha-ribazole from 5,6-dimethylbenzimidazole
Step 1 of 2: nicotinate-nucleotide--dimethylbenzimidazole phosphoribosyltransferase (EC 2.4.2.21). Genes: cobT (B8W66_06760, A0A1X2LX85)
  5,6-dimethylbenzimidazole + nicotinate beta-D-ribonucleotide = alpha-ribazole 5'-phosphate + nicotinate + H(+) [RHEA:11196]
